Alternate Carbon Metabolism in Mycobacterium koreense KCTC 19819
Subsystem of EMBL GEMs Mycobacterium koreense KCTC 19819, a genome-scale metabolic model of Mycobacterium koreense KCTC 19819. It holds 65 reactions and 48 genes.
The model file names no subsystems; reactions are grouped by the subsystem or pathway that their identifiers have in BiGG, VMH, KEGG or MetaCyc, so a group may be only a fragment of its pathway.

1. 2hh24dd hydratase
   H2O + 2-Hydroxyhepta-2-4-dienedioate → 2,4-Dihydroxyhept-2-enedioate  (cytosol)
   Genes: WP_085302731.1 or WP_085305790.1

2. 2,4-dihydroxyhept-2-ene-1,7-dioic acid aldolase, EC 4.1.2.52
   2,4-Dihydroxyhept-2-enedioate → Pyruvate + Succinic semialdehyde  (cytosol)

3. Methylisocitrate lyase, EC 4.1.3.30
   Methylisocitrate ⇌ Pyruvate + Succinate  (cytosol)
   Genes: WP_085304406.1

4. Propanoyl-CoA: succinate CoA-transferase, EC 2.8.3.1
   Propanoyl-CoA + Succinate → Propionate (n-C3:0) + Succinyl-CoA  (cytosol)
   Genes: WP_085302589.1

5. Methylmalonyl-CoA mutase, EC 5.4.99.2
   Succinyl-CoA → (R)-Methylmalonyl-CoA  (cytosol)
   Genes: WP_069392016.1 and WP_069392017.1

6. Methylmalonyl-CoA epimerase, EC 5.1.99.1
   (R)-Methylmalonyl-CoA ⇌ (S)-Methylmalonyl-CoA  (cytosol)
   Genes: WP_069392528.1 or WP_085305044.1

7. 3-hydroxycinnamate hydroxylase, EC 1.14.13.127
   3-hydroxycinnamic acid + H+ + NADH + O2 → 2,3-dihydroxicinnamic acid + H2O + NAD+  (cytosol)
   Genes: WP_085303548.1

8. 2,3-dihydroxycinnamate 1,2-dioxygenase, EC 1.13.11.16
   2,3-dihydroxicinnamic acid + O2 → H+ + 2-hydroxy-6-ketononatrienedioate  (cytosol)

9. 2-hydroxy-6-ketononotrienedioate hydrolase, EC 3.7.1.14
   H2O + 2-hydroxy-6-ketononatrienedioate → Fumarate + H+ + 2-Oxopent-4-enoate  (cytosol)
   Genes: WP_069393691.1

10. 2-oxopent-4-enoate hydratase, EC 4.2.1.80
   H2O + 2-Oxopent-4-enoate → 4-Hydroxy-2-oxopentanoate  (cytosol)
   Genes: WP_085305790.1

11. 4-hydroxy-2-oxopentanoate aldolase, EC 4.1.3.39
   4-Hydroxy-2-oxopentanoate → Acetaldehyde + Pyruvate  (cytosol)
   Genes: WP_069393942.1

12. Aldehyde dehydrogenase (acetaldehyde, NAD), EC 1.2.1.5
   Acetaldehyde + H2O + NAD+ → Acetate + 2 H+ + NADH  (cytosol)
   Genes: WP_069393674.1 or WP_085303190.1 or WP_085303401.1

13. Aldehyde dehydrogenase (acetaldehyde, NADP), EC 1.2.1.5
   Acetaldehyde + H2O + NADP+ → Acetate + 2 H+ + NADPH  (cytosol)
   Genes: WP_085303190.1

14. 3-(3-hydroxy-phenyl)propionate hydroxylase, EC 1.14.13.127
   3-(3-hydroxy-phenyl)propionate + H+ + NADH + O2 → 3-(2,3-Dihydroxyphenyl)propanoate + H2O + NAD+  (cytosol)
   Genes: WP_085303548.1

15. 2,3-dihydroxypheylpropionate 1,2-dioxygenase, EC 1.13.11.16
   3-(2,3-Dihydroxyphenyl)propanoate + O2 → H+ + 2-Hydroxy-6-oxonona-2,4-diene-1,9-dioate  (cytosol)

16. 2-hydroxy-6-ketonona-2,4-dienedioic acid hydrolase, EC 3.7.1.14
   H2O + 2-Hydroxy-6-oxonona-2,4-diene-1,9-dioate → H+ + 2-Oxopent-4-enoate + Succinate  (cytosol)
   Genes: WP_069393691.1

17. 5-dehydro-D-gluconate reductase, EC 1.1.1.69
   5-Dehydro-D-gluconate + H+ + NADPH ⇌ D-Gluconate + NADP+  (cytosol)
   Genes: WP_085303609.1

18. N-acetylglucosamine-6-phosphate deacetylase, EC 3.5.1.25
   N-Acetyl-D-glucosamine 6-phosphate + H2O → Acetate + D-Glucosamine 6-phosphate  (cytosol)
   Genes: WP_085304126.1

19. Alcohol dehydrogenase (glycerol), EC 1.1.1.72
   D-Glyceraldehyde + H+ + NADH ⇌ Glycerol + NAD+  (cytosol)
   Genes: WP_005086578.1 or WP_069392952.1 or WP_085305661.1

20. Glycerol kinase, EC 2.7.1.30
   ATP + Glycerol → ADP + Glycerol 3-phosphate + H+  (cytosol)
   Genes: WP_069391686.1

21. Aldehyde dehydrogenase (phenylacetaldehyde, NAD), EC 1.2.1.5
   H2O + NAD+ + Phenylacetaldehyde ⇌ 2 H+ + NADH + Phenylacetic acid  (cytosol)
   Genes: WP_069393674.1

22. Aldehyde dehydrogenase (propanal, NADP)
   H2O + NADP+ + Propanal → 2 H+ + NADPH + Propionate (n-C3:0)  (cytosol)
   Genes: WP_085303190.1

23. Aldehyde dehydrogenase (butanal, NAD)
   Butanal + H2O + NAD+ → Butyrate (n-C4:0) + 2 H+ + NADH  (cytosol)
   Genes: WP_069393674.1

24. Butyraldehyde:ferredoxin oxidoreductase
   Butanal + H2O + Ferredoxin (oxidized form 4:2) ⇌ Butyrate (n-C4:0) + 3 H+ + Ferredoxin (reduced form 4:2)  (cytosol)

25. 3-methyl-2-oxobutanoate dehydrogenase (ferredoxin)
   3-Methyl-2-oxobutanoate + CoA + Ferredoxin (oxidized form 4:2) ⇌ CO2 + H+ + Isobutyryl-CoA + Ferredoxin (reduced form 4:2)  (cytosol)

26. Allantoate amidohydrolase, EC 3.5.3.9
   Allantoate + 2 H+ + 2 H2O → CO2 + 2 Ammonium + (-)-Ureidoglycolate  (cytosol)

27. L-arabinose isomerase, EC 5.3.1.4
   L-Arabinose ⇌ L-Ribulose  (cytosol)

28. L-ribulokinase (L-ribulose), EC 2.7.1.16
   ATP + L-Ribulose → ADP + H+ + L-Ribulose 5-phosphate  (cytosol)

29. L-ribulose-phosphate 4-epimerase, EC 5.1.3.4
   L-Ribulose 5-phosphate ⇌ D-Xylulose 5-phosphate  (cytosol)
   Genes: WP_069392840.1

30. Formyl-CoA Transferase, EC 2.8.3.16
   Formyl-CoA + Oxalate ⇌ Formate + Oxalyl-CoA  (cytosol)
   Genes: WP_085301914.1

31. Galactokinase, EC 2.7.1.6
   ATP + D-Galactose ⇌ ADP + Alpha-D-Galactose 1-phosphate + H+  (cytosol)
   Genes: WP_085303574.1

32. UDPglucose--hexose-1-phosphate uridylyltransferase, EC 2.7.7.12
   Alpha-D-Galactose 1-phosphate + UDPglucose ⇌ D-Glucose 1-phosphate + UDPgalactose  (cytosol)

33. Phosphoglucomutase, EC 5.4.2.5
   D-Glucose 1-phosphate ⇌ D-Glucose 6-phosphate  (cytosol)
   Genes: WP_085303374.1

34. Alpha,alpha-trehalose-phosphate synthase (UDP-forming), EC 2.4.1.15
   D-Glucose 6-phosphate + UDPglucose → H+ + Alpha,alpha'-Trehalose 6-phosphate + UDP  (cytosol)
   Genes: WP_069393687.1

35. Trehalose-phosphatase, EC 3.1.3.12
   H2O + Alpha,alpha'-Trehalose 6-phosphate → Phosphate + Trehalose  (cytosol)
   Genes: WP_084228518.1

36. Maltose trehalose isomerase, EC 5.4.99.16
   Trehalose ⇌ Maltose  (cytosol)
   Genes: WP_069393293.1 or WP_085305365.1

37. Amylomaltase (maltotriose), EC 2.4.1.25
   Maltose + Maltotriose → D-Glucose + Maltotetraose  (cytosol)
   Genes: WP_085305517.1

38. Xylose isomerase, EC 5.3.1.5
   D-Glucose ⇌ D-Fructose  (cytosol)

39. Hexokinase (D-fructose:ATP), EC 2.7.1.4
   ATP + D-Fructose → ADP + D-Fructose 6-phosphate + H+  (cytosol)
   Genes: WP_085303531.1

40. Mannose-6-phosphate isomerase, EC 5.3.1.8
   D-Mannose 6-phosphate ⇌ D-Fructose 6-phosphate  (cytosol)
   Genes: WP_069391215.1

41. Amylomaltase (maltotetraose), EC 2.4.1.25
   Maltose + Maltotetraose → D-Glucose + Maltopentaose  (cytosol)
   Genes: WP_085305517.1

42. Amylomaltase (maltopentaose), EC 2.4.1.25
   Maltose + Maltopentaose → D-Glucose + Maltohexaose  (cytosol)
   Genes: WP_085305517.1

43. Amylomaltase (maltohexaose), EC 2.4.1.25
   Maltose + Maltohexaose → D-Glucose + Maltoheptaose  (cytosol)
   Genes: WP_085305517.1

44. Maltooligosyltrehalose synthase (maltopentaose)
   Maltopentaose → Maltotriosyltrehalose  (cytosol)

45. Maltooligosyltrehalose trehalohydrolase (maltotriosyltrehalose)
   H2O + Maltotriosyltrehalose → Maltotriose + Trehalose  (cytosol)

46. Maltodextrin glucosidase (maltotriose), EC 3.2.1.20
   H2O + Maltotriose → D-Glucose + Maltose  (cytosol)

47. UDPglucose 4-epimerase, EC 5.1.3.2
   UDPglucose ⇌ UDPgalactose  (cytosol)
   Genes: WP_069390995.1 or WP_069391824.1 or WP_069393774.1 or WP_085301932.1 or WP_085303738.1 or WP_085305552.1

48. Hydroxypyruvate reductase (NADH), EC 1.1.1.81
   H+ + Hydroxypyruvate + NADH → (R)-Glycerate + NAD+  (cytosol)
   Genes: WP_069390720.1

49. Tartronate semialdehyde reductase, EC 1.1.1.60
   2-Hydroxy-3-oxopropanoate + H+ + NADH ⇌ (R)-Glycerate + NAD+  (cytosol)
   Genes: WP_085303285.1

50. B-galactosidase, EC 3.2.1.23
   H2O + Lactose → D-Galactose + D-Glucose  (periplasm)

51. Lactaldehyde dehydrogenase, EC 1.2.1.22
   H2O + L-Lactaldehyde + NAD+ → 2 H+ + L-Lactate + NADH  (cytosol)
   Genes: WP_069392952.1 or WP_069393674.1 or WP_085303190.1

52. 2-methylcitrate synthase, EC 2.3.3.5
   H2O + Oxaloacetate + Propanoyl-CoA → 2-Methylcitrate + CoA + H+  (cytosol)

53. 2-methylcitrate dehydratase, EC 4.2.1.79
   2-Methylcitrate → Cis-2-Methylaconitate + H2O  (cytosol)
   Genes: WP_085304404.1

54. 2-methylisocitrate dehydratase, EC 4.2.1.99
   Cis-2-Methylaconitate + H2O ⇌ Methylisocitrate  (cytosol)

55. Phosphoglycolate phosphatase, EC 3.1.3.18
   2-Phosphoglycolate + H2O → Glycolate + Phosphate  (cytosol)
   Genes: WP_084228590.1

56. Glycolate oxidase
   Glycolate + Ubiquinone-8 → Glyoxylate + Ubiquinol-8  (cytosol)
   Genes: WP_069392090.1

57. Glycolate oxidase
   Glycolate + Menaquinone 8 → Glyoxylate + Menaquinol 8  (cytosol)
   Genes: WP_069392090.1

58. Glycolate oxidase
   2-Demethylmenaquinone 8 + Glycolate → 2-Demethylmenaquinol 8 + Glyoxylate  (cytosol)
   Genes: WP_069392090.1

59. Phosphomannomutase, EC 5.4.2.8
   D-Mannose 1-phosphate ⇌ D-Mannose 6-phosphate  (cytosol)
   Genes: WP_069391063.1 or WP_069391213.1 or WP_085304099.1

60. Mannose 6-phosphate phosphatase
   H2O + D-Mannose 6-phosphate → D-Mannose + Phosphate  (cytosol)
   Genes: WP_069393835.1

61. Hexokinase (D-mannose:ATP), EC 2.7.1.7
   ATP + D-Mannose → ADP + H+ + D-Mannose 6-phosphate  (cytosol)

62. Phosphopentomutase 2 (deoxyribose), EC 5.4.2.7
   2-Deoxy-D-ribose 1-phosphate ⇌ 2-Deoxy-D-ribose 5-phosphate  (cytosol)

63. Deoxyribose-phosphate aldolase, EC 4.1.2.4
   2-Deoxy-D-ribose 5-phosphate → Acetaldehyde + Glyceraldehyde 3-phosphate  (cytosol)
   Genes: WP_085303158.1

64. Uridine hydrolase, EC 3.2.2.3
   H2O + Uridine → D-Ribose + Uracil  (cytosol)

65. Ribokinase, EC 2.7.1.15
   ATP + D-Ribose → ADP + H+ + Alpha-D-Ribose 5-phosphate  (cytosol)
   Genes: WP_069393404.1

Genes: WP_085302731.1, WP_085305790.1, WP_085303548.1, WP_085303609.1, WP_085304126.1, WP_005086578.1, WP_069392952.1, WP_085305661.1, WP_069393674.1, WP_085303190.1, WP_085303401.1, WP_085305517.1, WP_085303158.1, WP_085301914.1, WP_085303574.1, WP_069392090.1, WP_069391686.1, WP_085303531.1, WP_069393691.1, WP_069393942.1, WP_069390720.1, WP_069391215.1, WP_085304404.1, WP_085304406.1, WP_069392528.1, WP_085305044.1, WP_069392016.1, WP_069392017.1, WP_069393835.1, WP_069393293.1, WP_085305365.1, WP_084228590.1, WP_085303374.1, WP_069391063.1, WP_069391213.1, WP_085304099.1, WP_085302589.1, WP_069393404.1, WP_069392840.1, WP_084228518.1, WP_069393687.1, WP_085303285.1, WP_069390995.1, WP_069391824.1, WP_069393774.1, WP_085301932.1, WP_085303738.1, WP_085305552.1